L-lysine biosynthesis via DAP pathway in Pukyongiella litopenaei

Class: Amino-acid biosynthesis. Proteins placed by automatic annotation (unreviewed entries).

Sub-pathway: (S)-tetrahydrodipicolinate from L-aspartate
Step 1 of 4: aspartate kinase (EC 2.7.2.4). Genes: C6Y53_02915 (A0A2S0MLJ7)
  L-aspartate + ATP = 4-phospho-L-aspartate + ADP [RHEA:23776]
Step 2 of 4: aspartate-semialdehyde dehydrogenase (EC 1.2.1.11). Genes: asd (C6Y53_05630, A0A2S0MNF5)
  L-aspartate 4-semialdehyde + phosphate + NADP(+) = 4-phospho-L-aspartate + NADPH + H(+) [RHEA:24284]
Step 3 of 4: 4-hydroxy-tetrahydrodipicolinate synthase (EC 4.3.3.7). Genes: dapA (C6Y53_15120, A0A2S0MSN6)
  L-aspartate 4-semialdehyde + pyruvate = (2S,4S)-4-hydroxy-2,3,4,5-tetrahydrodipicolinate + H2O + H(+) [RHEA:34171]
Step 4 of 4: 4-hydroxy-tetrahydrodipicolinate reductase (EC 1.17.1.8). Genes: dapB (C6Y53_08685, A0A2S0MPK3)
  (S)-2,3,4,5-tetrahydrodipicolinate + NAD(+) + H2O = (2S,4S)-4-hydroxy-2,3,4,5-tetrahydrodipicolinate + NADH + H(+) [RHEA:35323]
  (S)-2,3,4,5-tetrahydrodipicolinate + NADP(+) + H2O = (2S,4S)-4-hydroxy-2,3,4,5-tetrahydrodipicolinate + NADPH + H(+) [RHEA:35331]

Sub-pathway: LL-2,6-diaminopimelate from (S)-tetrahydrodipicolinate (succinylase route)
Step 1 of 3: 2,3,4,5-tetrahydropyridine-2,6-dicarboxylate N-succinyltransferase (EC 2.3.1.117). Genes: dapD (C6Y53_13335, A0A2S0MRY2)
  (S)-2,3,4,5-tetrahydrodipicolinate + succinyl-CoA + H2O = (S)-2-succinylamino-6-oxoheptanedioate + CoA [RHEA:17325]
Step 3 of 3: succinyl-diaminopimelate desuccinylase (EC 3.5.1.18). Genes: dapE (C6Y53_13320, A0A2S0MRS4)
  N-succinyl-(2S,6S)-2,6-diaminopimelate + H2O = (2S,6S)-2,6-diaminopimelate + succinate [RHEA:22608]

Sub-pathway: DL-2,6-diaminopimelate from LL-2,6-diaminopimelate
Step 1 of 1: diaminopimelate epimerase (EC 5.1.1.7). Genes: dapF (C6Y53_10025, A0A2S0MQ50)
  (2S,6S)-2,6-diaminopimelate = meso-2,6-diaminopimelate [RHEA:15393]

Sub-pathway: L-lysine from DL-2,6-diaminopimelate
Step 1 of 1: diaminopimelate decarboxylase (EC 4.1.1.20). Genes: lysA (C6Y53_08025, A0A2S0MP63)
  meso-2,6-diaminopimelate + H(+) = L-lysine + CO2 [RHEA:15101]
